Organism: Synchytrium endobioticum. Proteins placed by automatic annotation (unreviewed entries).

Sub-pathway: prephenate from chorismate
Step 1 of 1: chorismate mutase (EC 5.4.99.5). Genes: ARO7 (SeMB42_g01747, A0A507CZF4)
  chorismate = prephenate [RHEA:13897]

Pathway: prephenate biosynthesis (metabolic intermediate biosynthesis) in Synchytrium endobioticum.
